Target: A0A8I6AA60
Organism: Rattus norvegicus (translated from human by orthology)
Evidence: text mining, prediction, high-throughput screens or automatic expansion of pathway diagrams; not curated as such by hand
Identifier: A0A8I6AA60

Text-mined or predicted regulation:
Sp1 (Transcription factor Sp1) induces transcription of A0A8I6AA60 [ExTRI; PMID 18811981]
Tp53 (Cellular tumor antigen p53) induces transcription of A0A8I6AA60 [ExTRI, PAZAR, DoRothEA confidence D; PMID 18811981]
Transcription factors without a cited paper, each regulates transcription of A0A8I6AA60: A0A8I5ZMQ8, Egr1, Foxa1 [PAZAR, DoRothEA confidence D]